Pathway: Taurine and hypotaurine metabolism - Hydrocurvibacter sulfurireducens
KEGG pathway hsj00430
Organism: Hydrocurvibacter sulfurireducens (Prokaryotes > Bacteria > Campylobacterota > Hydrocurvibacte)
Genes are placed on KEGG's reference pathway by orthology. The organism may not use every step.
Only part of this genome's gene assignments is listed here.
Class: Metabolism > Metabolism of other amino acids

Reactions:
  Acetyl-CoA <=> Acetyl phosphate. Acetyl-CoA + Orthophosphate <=> CoA + Acetyl phosphate (R00230, EC 2.3.1.8). Catalysed by phosphate acetyltransferase: pta (WCY03_02895).
  L-Alanine <=> Pyruvate. L-Alanine + NAD+ + H2O <=> Pyruvate + Ammonia + NADH + H+ (R00396, EC 1.4.1.1). Catalysed by alanine dehydrogenase: ald (WCY03_07840).

Modules complete in this genome:
  Phosphate acetyltransferase-acetate kinase pathway, acetyl-CoA => acetate (M00579)
